Organism: Pannonibacter tanglangensis. Proteins placed by automatic annotation (unreviewed entries).

Member: phenylacetate--CoA ligase (EC 6.2.1.30). Genes: paaF (GWI72_06685, A0A7X5F1G0)
  2-phenylacetate + ATP + CoA = phenylacetyl-CoA + AMP + diphosphate [RHEA:20956]

Pathway: phenylacetate degradation (aromatic compound metabolism) in Pannonibacter tanglangensis.
